Organism: Veillonella tobetsuensis. Proteins placed by automatic annotation (unreviewed entries).

Member. Genes: hypF (PAGU1579_14530, A0A480B8I0)
  C-terminal L-cysteinyl-[HypE protein] + carbamoyl phosphate + ATP + H2O = C-terminal S-carboxamide-L-cysteinyl-[HypE protein] + AMP + phosphate + diphosphate + H(+) [RHEA:55636]

Pathway: [NiFe] hydrogenase maturation (protein modification) in Veillonella tobetsuensis.
